# Glycine, serine and threonine metabolism - Shinella zoogloeoides
KEGG pathway szo00260
Organism: Shinella zoogloeoides (Prokaryotes > Bacteria > Alphaproteobacteria > Shinella)
The steps and any description are KEGG's general ones. This genome's genes are matched to them by orthology.
Class: Metabolism > Amino acid metabolism

Serine is derived from 3-phospho-D-glycerate, an intermediate of glycolysis, and glycine is derived from serine. Threonine is an essential amino acid, which animals cannot synthesize. In bacteria and plants, threonine is derived from aspartate.

[Threonine biosynthesis, aspartate => homoserine => threonine (module M00018, complete in this genome)]
1) L-Aspartate => 4-Phospho-L-aspartate. ATP + L-Aspartate <=> ADP + 4-Phospho-L-aspartate (R00480, EC 2.7.2.4). Catalysed by aspartate kinase: K8M09_15090.
2) 4-Phospho-L-aspartate => L-Aspartate 4-semialdehyde. L-Aspartate 4-semialdehyde + Orthophosphate + NADP+ <=> 4-Phospho-L-aspartate + NADPH + H+ (R02291, EC 1.2.1.11). Catalysed by aspartate-semialdehyde dehydrogenase: K8M09_17175.
3) L-Aspartate 4-semialdehyde <=> L-Homoserine. L-Homoserine + NAD+ <=> L-Aspartate 4-semialdehyde + NADH + H+ (R01773, EC 1.1.1.3). Catalysed by homoserine dehydrogenase: K8M09_07480. Alternatively: L-Homoserine + NADP+ <=> L-Aspartate 4-semialdehyde + NADPH + H+ (R01775, EC 1.1.1.3). Catalysed by homoserine dehydrogenase: K8M09_07480.
4) L-Homoserine => O-Phospho-L-homoserine. ATP + L-Homoserine <=> ADP + O-Phospho-L-homoserine (R01771, EC 2.7.1.39). Catalysed by homoserine kinase type II: K8M09_03800.
5) O-Phospho-L-homoserine => L-Threonine. O-Phospho-L-homoserine + H2O <=> L-Threonine + Orthophosphate (R01466, EC 4.2.3.1). Catalysed by threonine synthase: thrC (K8M09_03865).

[Betaine degradation, bacteria, betaine => pyruvate (module M00975, complete in this genome)]
1) Betaine => N,N-Dimethylglycine. Betaine + NADH + H+ + Oxygen <=> N,N-Dimethylglycine + NAD+ + Formaldehyde + H2O (R13016, EC 1.14.13.251). Catalysed by glycine betaine monooxygenase A: K8M09_14195; glycine betaine monooxygenase B: K8M09_14190.
2) N,N-Dimethylglycine => Sarcosine. N,N-Dimethylglycine + Tetrahydrofolate + Electron-transferring flavoprotein <=> Sarcosine + 5,10-Methylenetetrahydrofolate + Reduced electron-transferring flavoprotein (R01565, EC 1.5.8.4). Catalysed by dimethylglycine dehydrogenase: K8M09_10925.
3) Sarcosine => Glycine. Sarcosine + H2O + Oxygen <=> Glycine + Formaldehyde + Hydrogen peroxide (R00610, EC 1.5.3.1). Catalysed by sarcosine oxidase, subunit alpha: K8M09_13945, K8M09_20675; sarcosine oxidase, subunit beta: K8M09_13960, K8M09_20665; sarcosine oxidase, subunit delta: K8M09_13950, K8M09_20670; sarcosine oxidase, subunit gamma: K8M09_13940, K8M09_20680. Alternatively: Sarcosine + Tetrahydrofolate + Oxygen <=> Glycine + 5,10-Methylenetetrahydrofolate + Hydrogen peroxide (R12967, EC 1.5.3.24). Catalysed by sarcosine oxidase, subunit alpha: K8M09_13945, K8M09_20675; sarcosine oxidase, subunit beta: K8M09_13960, K8M09_20665; sarcosine oxidase, subunit delta: K8M09_13950, K8M09_20670; sarcosine oxidase, subunit gamma: K8M09_13940, K8M09_20680.
4) Glycine <=> L-Serine. 5,10-Methylenetetrahydrofolate + Glycine + H2O <=> Tetrahydrofolate + L-Serine (R00945, EC 2.1.2.1). Catalysed by glycine hydroxymethyltransferase: K8M09_05580.
5) L-Serine => Pyruvate. L-Serine <=> Pyruvate + Ammonia (R00220, EC 4.3.1.17, 4.3.1.19). Catalysed by L-serine dehydratase: K8M09_08520; threonine dehydratase: ilvA (K8M09_06945).

[Serine biosynthesis, glycerate-3P => serine (module M00020, complete in this genome)]
1) 3-Phospho-D-glycerate <=> 3-Phosphonooxypyruvate. 3-Phospho-D-glycerate + NAD+ <=> 3-Phosphonooxypyruvate + NADH + H+ (R01513, EC 1.1.1.95). Catalysed by D-3-phosphoglycerate dehydrogenase / 2-oxoglutarate reductase: serA (K8M09_13395).
2) 3-Phosphonooxypyruvate <=> O-Phospho-L-serine. O-Phospho-L-serine + 2-Oxoglutarate <=> 3-Phosphonooxypyruvate + L-Glutamate (R04173, EC 2.6.1.52). Catalysed by phosphoserine aminotransferase: K8M09_13400.
3) O-Phospho-L-serine => L-Serine. O-Phospho-L-serine + H2O <=> L-Serine + Orthophosphate (R00582, EC 3.1.3.3). Catalysed by phosphoserine phosphatase: serB (K8M09_10145).

[Betaine biosynthesis, choline => betaine (module M00555, complete in this genome)]
1) Choline => Betaine aldehyde. Choline + Acceptor <=> Betaine aldehyde + Reduced acceptor (R01025, EC 1.1.99.1). Catalysed by choline dehydrogenase: betA (K8M09_04020).
2) Betaine aldehyde => Betaine. Betaine aldehyde + NAD+ + H2O <=> Betaine + NADH + 2 H+ (R02565, EC 1.2.1.8). Catalysed by betaine-aldehyde dehydrogenase: betB (K8M09_04025). Alternatively: Betaine aldehyde + NADP+ + H2O <=> Betaine + NADPH + 2 H+ (R02566, EC 1.2.1.8). Catalysed by betaine-aldehyde dehydrogenase: betB.

[Glycine cleavage system (module M00621, complete in this genome)]
1) Glycine + Lipoylprotein <=> [Protein]-S8-aminomethyldihydrolipoyllysine + CO2 (R03425, EC 1.4.4.2). Catalysed by glycine cleavage system P protein (glycine dehydrogenase): gcvP (K8M09_08650).
2) [Protein]-S8-aminomethyldihydrolipoyllysine + Tetrahydrofolate <=> Dihydrolipoylprotein + 5,10-Methylenetetrahydrofolate + Ammonia (R04125, EC 2.1.2.10). Catalysed by glycine cleavage system T protein (aminomethyltransferase): gcvT (K8M09_08640).
3) Dihydrolipoylprotein => Lipoylprotein. Dihydrolipoylprotein + NAD+ <=> Lipoylprotein + NADH + H+ (R03815, EC 1.8.1.4). Catalysed by dihydrolipoyl dehydrogenase: lpdA (K8M09_07680), lpdA (K8M09_15835).
4) From the substrate of step 2: Glycine + Tetrahydrofolate => Ammonia + 5,10-Methylenetetrahydrofolate. Glycine + Tetrahydrofolate + NAD+ <=> 5,10-Methylenetetrahydrofolate + Ammonia + CO2 + NADH + H+ (R01221, EC 1.4.1.27). Catalysed by glycine cleavage system P protein (glycine dehydrogenase): gcvP; dihydrolipoyl dehydrogenase: lpdA; glycine cleavage system T protein (aminomethyltransferase): gcvT; glycine cleavage system H protein: gcvH (K8M09_08645).

[Further reactions]
* L-Threonine <=> Glycine. L-Threonine <=> Glycine + Acetaldehyde (R00751, EC 4.1.2.48). Catalysed by threonine aldolase: K8M09_13785.
* Glycine <=> L-2-Amino-3-oxobutanoic acid. Acetyl-CoA + Glycine <=> CoA + L-2-Amino-3-oxobutanoic acid (R00371, EC 2.3.1.29). Catalysed by glycine C-acetyltransferase: K8M09_11270.
* Glycine => 5-Aminolevulinate. Succinyl-CoA + Glycine <=> 5-Aminolevulinate + CoA + CO2 (R00830, EC 2.3.1.37). Catalysed by 5-aminolevulinate synthase: hemA (K8M09_15220).
* Glycine <=> L-Allothreonine. L-Allothreonine <=> Glycine + Acetaldehyde (R06171, EC 4.1.2.48). Catalysed by threonine aldolase: K8M09_13785.
* L-Threonine => 2-Oxobutanoate. L-Threonine <=> 2-Oxobutanoate + Ammonia (R00996, EC 4.3.1.19). Catalysed by threonine dehydratase: ilvA.
* L-Threonine => L-2-Amino-3-oxobutanoic acid. L-Threonine + NAD+ <=> L-2-Amino-3-oxobutanoic acid + NADH + H+ (R01465, EC 1.1.1.103). Catalysed by threonine 3-dehydrogenase: tdh (K8M09_11265).
* L-Serine => Phosphatidylserine. CDP-diacylglycerol + L-Serine <=> CMP + Phosphatidylserine (R01800, EC 2.7.8.8). Catalysed by CDP-diacylglycerol---serine O-phosphatidyltransferase: pssA (K8M09_05200).
* L-Serine => L-Tryptophan. L-Serine + Indoleglycerol phosphate <=> L-Tryptophan + D-Glyceraldehyde 3-phosphate + H2O (R02722, EC 4.2.1.20). Catalysed by tryptophan synthase alpha chain: trpA (K8M09_17445); tryptophan synthase beta chain: trpB (K8M09_17440).
* D-Glycerate <=> Hydroxypyruvate. D-Glycerate + NAD+ <=> Hydroxypyruvate + NADH + H+ (R01388, EC 1.1.1.81). Catalysed by glyoxylate/hydroxypyruvate reductase: K8M09_18475.
* D-Glycerate <=> Hydroxypyruvate. D-Glycerate + NADP+ <=> Hydroxypyruvate + NADPH + H+ (R01392, EC 1.1.1.79, 1.1.1.81). Catalysed by glyoxylate/hydroxypyruvate reductase: K8M09_18475.
* D-Glycerate => 2-Phospho-D-glycerate. D-Glycerate + ATP <=> 2-Phospho-D-glycerate + ADP (R08572, EC 2.7.1.165). Catalysed by glycerate 2-kinase: K8M09_18240.
* 2-Phospho-D-glycerate <=> 3-Phospho-D-glycerate (R01518, EC 5.4.2.11). Catalysed by 2,3-bisphosphoglycerate-dependent phosphoglycerate mutase: K8M09_18425.

[Compounds on the reference map, across all species]
CO2; Ammonia; Pyruvate; Glycine; Glyoxylate; L-Aspartate; L-Serine; L-Tryptophan; L-Cysteine; Tetrahydrofolate; 2-Oxobutanoate; Choline; 5,10-Methylenetetrahydrofolate; Hydroxypyruvate; L-Threonine; 3-Phospho-D-glycerate; Sarcosine; D-Glycerate; L-Homoserine; Creatine; 5-Aminolevulinate; L-Aspartate 4-semialdehyde; Methylglyoxal; Betaine aldehyde; Guanidinoacetate; 2-Phospho-D-glycerate; Betaine; D-Serine; 1,3-Diaminopropane; O-Phospho-L-serine; N,N-Dimethylglycine; O-Phospho-L-homoserine; [Protein]-S8-aminomethyldihydrolipoyllysine; Aminoacetone; Lipoylprotein; L-Cystathionine; Phosphatidylserine; Dihydrolipoylprotein; 4-Phospho-L-aspartate; (R)-1-Aminopropan-2-ol; 3-Phosphonooxypyruvate; L-2,4-Diaminobutanoate; L-2-Amino-3-oxobutanoic acid; L-Allothreonine; Ectoine; N(gamma)-Acetyldiaminobutyrate; 5-Hydroxyectoine; N(alpha)-Acetyl-L-2,4-diaminobutyrate

[Modules complete in this genome]
* Serine biosynthesis, glycerate-3P => serine (M00020)
* Threonine biosynthesis, aspartate => homoserine => threonine (M00018)
* Betaine biosynthesis, choline => betaine (M00555)
* Glycine cleavage system (M00621)
* Betaine degradation, bacteria, betaine => pyruvate (M00975)

[Related pathways]
* Glycolysis / Gluconeogenesis; Citrate cycle (TCA cycle); Purine metabolism; Alanine, aspartate and glutamate metabolism; Cysteine and methionine metabolism; Valine, leucine and isoleucine biosynthesis; Lysine biosynthesis; Arginine and proline metabolism; Cyanoamino acid metabolism; D-Amino acid metabolism; Glycerophospholipid metabolism; Sphingolipid metabolism; Pyruvate metabolism; Glyoxylate and dicarboxylate metabolism; Propanoate metabolism; Methane metabolism; Porphyrin metabolism; Sulfur metabolism
